Chorismate biosynthesis in Enhygromyxa salina

Class: Metabolic intermediate biosynthesis. Proteins placed by automatic annotation (unreviewed entries).

Sub-pathway: chorismate from D-erythrose 4-phosphate and phosphoenolpyruvate
Step 3 of 7: 3-dehydroquinate dehydratase (EC 4.2.1.10). Genes: aroQ (ENSA5_35700, A0A2S9XUH9)
  3-dehydroquinate = 3-dehydroshikimate + H2O [RHEA:21096]
Step 4 of 7: shikimate dehydrogenase (NADP(+)) (EC 1.1.1.25). Genes: aroE (ENSA5_08770, A0A2S9YGZ2)
  shikimate + NADP(+) = 3-dehydroshikimate + NADPH + H(+) [RHEA:17737]
Step 5 of 7: shikimate kinase (EC 2.7.1.71). Genes: aroL (ENSA5_68170, A0A2S9XBA4)
  shikimate + ATP = 3-phosphoshikimate + ADP + H(+) [RHEA:13121]
Step 6 of 7: 3-phosphoshikimate 1-carboxyvinyltransferase (EC 2.5.1.19). Genes: aroA (ENSA5_38950, A0A2S9XRR1)
  3-phosphoshikimate + phosphoenolpyruvate = 5-O-(1-carboxyvinyl)-3-phosphoshikimate + phosphate [RHEA:21256]
Step 7 of 7: chorismate synthase (EC 4.2.3.5). Genes: aroC (ENSA5_16030, A0A2S9YE48)
  5-O-(1-carboxyvinyl)-3-phosphoshikimate = chorismate + phosphate [RHEA:21020]
